# Phosphatidylinositol signaling system - Colossoma macropomum (tambaqui)
KEGG pathway cmao04070
Organism: Colossoma macropomum (tambaqui) (Eukaryotes > Animals > Fishes > Characiformes)
The steps and any description are KEGG's general ones. This genome's genes are matched to them by orthology.
Class: Environmental Information Processing > Signal transduction

[Reactions]
  1D-myo-Inositol 3-phosphate => myo-Inositol. 1D-myo-Inositol 3-phosphate + H2O <=> myo-Inositol + Orthophosphate (R01187, EC 3.1.3.25). Catalysed by myo-inositol-1(or 4)-monophosphatase: impa1 (118796822), 118799054, impa2 (118816371).
  myo-Inositol + CDP-diacylglycerol => 1-Phosphatidyl-D-myo-inositol. CDP-diacylglycerol + myo-Inositol <=> CMP + 1-Phosphatidyl-D-myo-inositol (R01802, EC 2.7.8.11). Catalysed by CDP-diacylglycerol--inositol 3-phosphatidyltransferase: cdipt (118821608).
  1-Phosphatidyl-D-myo-inositol => 1,2-Diacyl-sn-glycerol + Inositol 1-phosphate. 1-Phosphatidyl-D-myo-inositol + H2O <=> Inositol 1-phosphate + 1,2-Diacyl-sn-glycerol (R03332, EC 3.1.4.11). Catalysed by phosphatidylinositol phospholipase C, gamma-1: plcg1 (118822100); phosphatidylinositol phospholipase C, delta: plcd1b (118797265), plcd1a (118798605), plcd4a (118801690), 118808958, plcd3b (118809553), plcd4b (118810361), plcd3a (118820906); phosphatidylinositol phospholipase C, beta: plcb1l (118815567), 118815569, plcb4a (118823433), 118823435, plcb2 (118823890), plcb3 (118825744); phosphatidylinositol phospholipase C, gamma-2: plcg2 (118818167); phosphatidylinositol phospholipase C, epsilon: plce1 (118809144).
  Inositol 1-phosphate => myo-Inositol. Inositol 1-phosphate + H2O <=> myo-Inositol + Orthophosphate (R01185, EC 3.1.3.25). Catalysed by myo-inositol-1(or 4)-monophosphatase: impa1, 118799054, impa2.
  1,2-Diacyl-sn-glycerol => Phosphatidate. ATP + 1,2-Diacyl-sn-glycerol <=> ADP + Phosphatidate (R02240, EC 2.7.1.107). Catalysed by diacylglycerol kinase (ATP): 118798374, dgkab (118799528), dgkh (118804693), dgkg (118805087), dgke (118808602), dgkzb (118811894), dgki (118812426), dgkza (118817361), 118821172, dgkaa (118821945), si:dkey-172j4.3 (118825490).
  Phosphatidate => CDP-diacylglycerol. CTP + Phosphatidate <=> Diphosphate + CDP-diacylglycerol (R01799, EC 2.7.7.41). Catalysed by phosphatidate cytidylyltransferase: cds1 (118826848), cds2 (118827136).
  1-Phosphatidyl-D-myo-inositol => 1-Phosphatidyl-1D-myo-inositol 4-phosphate. ATP + 1-Phosphatidyl-D-myo-inositol <=> ADP + 1-Phosphatidyl-1D-myo-inositol 4-phosphate (R03361, EC 2.7.1.67). Catalysed by phosphatidylinositol 4-kinase A: pi4kab (118813521), pi4kaa (118824448); phosphatidylinositol 4-kinase type 2: pi4k2a (118798097), pi4k2b (118817024); phosphatidylinositol 4-kinase B: pi4kb (118821458).
  1-Phosphatidyl-1D-myo-inositol 4-phosphate => 1-Phosphatidyl-D-myo-inositol 4,5-bisphosphate. ATP + 1-Phosphatidyl-1D-myo-inositol 4-phosphate <=> ADP + 1-Phosphatidyl-D-myo-inositol 4,5-bisphosphate (R03469, EC 2.7.1.68). Catalysed by 1-phosphatidylinositol-4-phosphate 5-kinase: pip5k1cb (118797149), pip5k1aa (118806046), pip5k1bb (118813843), pip5k1ab (118817948), pip5k1ca (118819530), pip5k1ba (118824642).
  1-Phosphatidyl-D-myo-inositol 4,5-bisphosphate => D-myo-Inositol 1,4,5-trisphosphate + 1,2-Diacyl-sn-glycerol. 1-Phosphatidyl-D-myo-inositol 4,5-bisphosphate + H2O <=> D-myo-Inositol 1,4,5-trisphosphate + 1,2-Diacyl-sn-glycerol (R03435, EC 3.1.4.11). Catalysed by phosphatidylinositol phospholipase C, gamma-1: plcg1; phosphatidylinositol phospholipase C, delta: plcd1b, plcd1a, plcd4a, 118808958, plcd3b, plcd4b, plcd3a; phosphatidylinositol phospholipase C, beta: plcb1l, 118815569, plcb4a, 118823435, plcb2, plcb3; phosphatidylinositol phospholipase C, gamma-2: plcg2; phosphatidylinositol phospholipase C, epsilon: plce1.
  D-myo-Inositol 1,4,5-trisphosphate => 1D-myo-Inositol 1,4-bisphosphate. D-myo-Inositol 1,4,5-trisphosphate + H2O <=> 1D-myo-Inositol 1,4-bisphosphate + Orthophosphate (R03394, EC 3.1.3.56). Catalysed by inositol polyphosphate 5-phosphatase INPP5A: inpp5a (118810646), inpp5l (118813311).
  1D-myo-Inositol 1,4-bisphosphate => myo-Inositol 4-phosphate. 1D-myo-Inositol 1,3,4-trisphosphate + H2O <=> D-myo-Inositol 3,4-bisphosphate + Orthophosphate (R03427, EC 3.1.3.57). Catalysed by inositol polyphosphate 1-phosphatase: inpp1 (118799653).
  myo-Inositol 4-phosphate => myo-Inositol. myo-Inositol 4-phosphate + H2O <=> myo-Inositol + Orthophosphate (R01186, EC 3.1.3.25). Catalysed by myo-inositol-1(or 4)-monophosphatase: impa1, 118799054, impa2.
  D-myo-Inositol 1,4,5-trisphosphate => 1D-myo-Inositol 1,3,4,5-tetrakisphosphate. ATP + D-myo-Inositol 1,4,5-trisphosphate <=> ADP + 1D-myo-Inositol 1,3,4,5-tetrakisphosphate (R03433, EC 2.7.1.127). Catalysed by 1D-myo-inositol-triphosphate 3-kinase: itpkb (118815216), itpkcb (118817769), itpkca (118819795), itpka (118823730).
  1D-myo-Inositol 1,3,4,5-tetrakisphosphate => 1D-myo-Inositol 1,3,4-trisphosphate. 1D-myo-Inositol 1,3,4,5-tetrakisphosphate + H2O <=> 1D-myo-Inositol 1,3,4-trisphosphate + Orthophosphate (R03430, EC 3.1.3.56). Catalysed by inositol polyphosphate 5-phosphatase INPP5A: inpp5a, inpp5l.
  1D-myo-Inositol 1,3,4-trisphosphate => D-myo-Inositol 3,4-bisphosphate. 1D-myo-Inositol 1,4-bisphosphate + H2O <=> myo-Inositol 4-phosphate + Orthophosphate (R03393, EC 3.1.3.57). Catalysed by inositol polyphosphate 1-phosphatase: inpp1.
  1D-myo-Inositol 1,3,4-trisphosphate => 1D-myo-Inositol 1,3,4,6-tetrakisphosphate. ATP + 1D-myo-Inositol 1,3,4-trisphosphate <=> ADP + 1D-myo-Inositol 1,3,4,6-tetrakisphosphate (R03429, EC 2.7.1.159). Catalysed by inositol-1,3,4-trisphosphate 5/6-kinase / inositol-tetrakisphosphate 1-kinase: 118797196, itpk1a (118815664), itpk1b (118824009).
  1D-myo-Inositol 1,3,4,6-tetrakisphosphate => 1D-myo-Inositol 1,3,4,5,6-pentakisphosphate. ATP + 1D-myo-Inositol 1,3,4,6-tetrakisphosphate <=> ADP + 1D-myo-Inositol 1,3,4,5,6-pentakisphosphate (R03478, EC 2.7.1.140). Catalysed by inositol-polyphosphate multikinase: ipmkb (118809173), ipmka (118810385).
  1D-myo-Inositol 1,3,4,5,6-pentakisphosphate => Phytic acid. Phytic acid + ADP <=> 1D-myo-Inositol 1,3,4,5,6-pentakisphosphate + ATP (R05202, EC 2.7.1.158). Catalysed by inositol-pentakisphosphate 2-kinase: ippk (118799619).
  Phytic acid => 1-Diphosinositol pentakisphosphate. ATP + Phytic acid <=> ADP + 1-Diphosinositol pentakisphosphate (R05799, EC 2.7.4.24). Catalysed by inositol-hexakisphosphate/diphosphoinositol-pentakisphosphate 1-kinase: ppip5k1b (118806797), ppip5k1a (118817565), ppip5k2 (118825075).
  1-Diphosinositol pentakisphosphate => 1D-myo-Inositol 1,5-bis(diphosphate) 2,3,4,6-tetrakisphosphate. ATP + 1-Diphosinositol pentakisphosphate <=> ADP + 1D-myo-Inositol 1,5-bis(diphosphate) 2,3,4,6-tetrakisphosphate (R10548, EC 2.7.4.21). Catalysed by inositol-hexakisphosphate 5-kinase: ip6k1 (118799561), ip6k2b (118808282), ip6k2a (118808362).
  Phytic acid => 5-PP-InsP5. ATP + Phytic acid <=> ADP + 5-PP-InsP5 (R09087, EC 2.7.4.21). Catalysed by inositol-hexakisphosphate 5-kinase: ip6k1, ip6k2b, ip6k2a.
  5-PP-InsP5 => 1D-myo-Inositol 1,5-bis(diphosphate) 2,3,4,6-tetrakisphosphate. ATP + 5-PP-InsP5 <=> ADP + 1D-myo-Inositol 1,5-bis(diphosphate) 2,3,4,6-tetrakisphosphate (R08964, EC 2.7.4.24). Catalysed by inositol-hexakisphosphate/diphosphoinositol-pentakisphosphate 1-kinase: ppip5k1b, ppip5k1a, ppip5k2.
  1D-myo-Inositol 1,3,4-trisphosphate => D-myo-Inositol 1,3-bisphosphate. 1D-myo-Inositol 1,3,4-trisphosphate + H2O <=> D-myo-Inositol 1,3-bisphosphate + Orthophosphate (R10950, EC 3.1.3.66). Catalysed by inositol polyphosphate-4-phosphatase: inpp4ab (118807751), inpp4b (118810883), inpp4aa (118826742).
  D-myo-Inositol 1,3-bisphosphate => Inositol 1-phosphate. D-myo-Inositol 1,3-bisphosphate + H2O <=> Inositol 1-phosphate + Orthophosphate (R03330, EC 3.1.3.64). Catalysed by myotubularin: mtm1 (118801226).
  1D-myo-Inositol 1,3,4,5-tetrakisphosphate => 1D-myo-Inositol 1,3,4,5,6-pentakisphosphate. ATP + 1D-myo-Inositol 1,3,4,5-tetrakisphosphate <=> ADP + 1D-myo-Inositol 1,3,4,5,6-pentakisphosphate (R10953, EC 2.7.1.151). Catalysed by inositol-polyphosphate multikinase: ipmkb, ipmka.
  D-myo-Inositol 1,4,5-trisphosphate => 1D-myo-Inositol 1,4,5,6-tetrakisphosphate. ATP + D-myo-Inositol 1,4,5-trisphosphate <=> ADP + 1D-myo-Inositol 1,4,5,6-tetrakisphosphate (R05800, EC 2.7.1.151). Catalysed by inositol-polyphosphate multikinase: ipmkb, ipmka.
  1D-myo-Inositol 1,4,5,6-tetrakisphosphate => 1D-myo-Inositol 1,3,4,5,6-pentakisphosphate. ATP + 1D-myo-Inositol 1,4,5,6-tetrakisphosphate <=> ADP + 1D-myo-Inositol 1,3,4,5,6-pentakisphosphate (R05801, EC 2.7.1.151). Catalysed by inositol-polyphosphate multikinase: ipmkb, ipmka.
  1-Phosphatidyl-D-myo-inositol 4,5-bisphosphate => 1-Phosphatidyl-1D-myo-inositol 4-phosphate. 1-Phosphatidyl-D-myo-inositol 4,5-bisphosphate + H2O <=> 1-Phosphatidyl-1D-myo-inositol 4-phosphate + Orthophosphate (R04404, EC 3.1.3.36). Catalysed by inositol polyphosphate 5-phosphatase INPP5B/F: ocrl (118807144), inpp5b (118819022); inositol polyphosphate 5-phosphatase INPP5E: inpp5e (118827201); synaptojanin: synj1 (118825276).
  1-Phosphatidyl-1D-myo-inositol 4-phosphate => 1-Phosphatidyl-1D-myo-inositol 3,4-bisphosphate. ATP + 1-Phosphatidyl-1D-myo-inositol 4-phosphate <=> ADP + 1-Phosphatidyl-1D-myo-inositol 3,4-bisphosphate (R05795, EC 2.7.1.154). Catalysed by phosphatidylinositol-4-phosphate 3-kinase: pik3c2b (118799983), pik3c2a (118801364); phosphoinositide-3-kinase regulatory subunit alpha/beta/delta: pik3r3b (118808170), pik3r1 (118814571).
  1-Phosphatidyl-1D-myo-inositol 3,4-bisphosphate => 1-Phosphatidyl-1D-myo-inositol 3-phosphate. D-myo-Inositol 3,4-bisphosphate + H2O <=> 1D-myo-Inositol 3-phosphate + Orthophosphate (R04372, EC 3.1.3.66). Catalysed by inositol polyphosphate-4-phosphatase: inpp4ab, inpp4b, inpp4aa.
  1-Phosphatidyl-1D-myo-inositol 3-phosphate => 1-Phosphatidyl-D-myo-inositol. 1-Phosphatidyl-1D-myo-inositol 3-phosphate + H2O <=> 1-Phosphatidyl-D-myo-inositol + Orthophosphate (R03363, EC 3.1.3.64, 3.1.3.67). Catalysed by myotubularin: mtm1; phosphatidylinositol-3,4,5-trisphosphate 3-phosphatase and dual-specificity protein phosphatase PTEN: ptenb (118809576), ptena (118823275).
  1-Phosphatidyl-D-myo-inositol => 1-Phosphatidyl-1D-myo-inositol 3-phosphate. ATP + 1-Phosphatidyl-D-myo-inositol <=> ADP + 1-Phosphatidyl-1D-myo-inositol 3-phosphate (R03362, EC 2.7.1.137, 2.7.1.154). Catalysed by phosphatidylinositol 3-kinase: pik3c3 (118825529); phosphatidylinositol-4-phosphate 3-kinase: pik3c2b, pik3c2a; phosphoinositide-3-kinase regulatory subunit alpha/beta/delta: pik3r3b, pik3r1.
  1-Phosphatidyl-1D-myo-inositol 3-phosphate => 1-Phosphatidyl-1D-myo-inositol 3,5-bisphosphate. ATP + 1-Phosphatidyl-1D-myo-inositol 3-phosphate <=> ADP + 1-Phosphatidyl-1D-myo-inositol 3,5-bisphosphate (R05802, EC 2.7.1.150). Catalysed by 1-phosphatidylinositol-3-phosphate 5-kinase: pikfyve (118812589).
  1-Phosphatidyl-1D-myo-inositol 3,5-bisphosphate => 1-Phosphatidyl-1D-myo-inositol 5-phosphate. 1-Phosphatidyl-1D-myo-inositol 3,5-bisphosphate + H2O <=> 1-Phosphatidyl-1D-myo-inositol 5-phosphate + Orthophosphate (R10928, EC 3.1.3.95). Catalysed by myotubularin: mtm1; myotubularin-related protein 1/2: mtmr1a (118801224), mtmr2 (118814448), mtmr1b (118819688); myotubularin-related protein 3/4: mtmr3 (118813484), 118814679, mtmr4 (118814757); myotubularin-related protein 6/7/8: mtmr6 (118798845), mtmr7a (118806948), mtmr8 (118814627), mtmr7b (118816954); myotubularin-related protein 14: mtmr14 (118808398).
  1-Phosphatidyl-1D-myo-inositol 5-phosphate => 1-Phosphatidyl-D-myo-inositol 4,5-bisphosphate. ATP + 1-Phosphatidyl-1D-myo-inositol 5-phosphate <=> ADP + 1-Phosphatidyl-D-myo-inositol 4,5-bisphosphate (R05803, EC 2.7.1.149). Catalysed by 1-phosphatidylinositol-5-phosphate 4-kinase: pip4k2ab (118797060), pip4k2aa (118798915), pip4k2cb (118799633), pip4k2ca (118822795).
  1-Phosphatidyl-D-myo-inositol 4,5-bisphosphate => Phosphatidylinositol-3,4,5-trisphosphate. ATP + 1-Phosphatidyl-D-myo-inositol 4,5-bisphosphate <=> ADP + Phosphatidylinositol-3,4,5-trisphosphate (R04545, EC 2.7.1.153). Catalysed by phosphatidylinositol-4,5-bisphosphate 3-kinase catalytic subunit alpha/beta/delta: pik3cb (118801967), pik3ca (118818810), zgc:158659 (118822140), pik3cd (118822617); phosphoinositide-3-kinase regulatory subunit alpha/beta/delta: pik3r3b, pik3r1.
  Phosphatidylinositol-3,4,5-trisphosphate => 1-Phosphatidyl-D-myo-inositol 4,5-bisphosphate. Phosphatidylinositol-3,4,5-trisphosphate + H2O <=> 1-Phosphatidyl-D-myo-inositol 4,5-bisphosphate + Orthophosphate (R04513, EC 3.1.3.67). Catalysed by phosphatidylinositol-3,4,5-trisphosphate 3-phosphatase and dual-specificity protein phosphatase PTEN: ptenb, ptena.
  1-Phosphatidyl-D-myo-inositol 4,5-bisphosphate => 1-Phosphatidyl-1D-myo-inositol 5-phosphate. 1-Phosphatidyl-D-myo-inositol 4,5-bisphosphate + H2O <=> 1-Phosphatidyl-1D-myo-inositol 5-phosphate + Orthophosphate (R08981, EC 3.1.3.78). Catalysed by phosphatidylinositol-4,5-bisphosphate 4-phosphatase: pip4p1a (118796990), pip4p1b (118798059), 118805179, pip4p2 (118805449).
  Phosphatidylinositol-3,4,5-trisphosphate => 1-Phosphatidyl-1D-myo-inositol 3,4-bisphosphate. Phosphatidylinositol-3,4,5-trisphosphate + H2O <=> 1-Phosphatidyl-1D-myo-inositol 3,4-bisphosphate + Orthophosphate (R09827, EC 3.1.3.36, 3.1.3.86). Catalysed by inositol polyphosphate 5-phosphatase INPP5B/F: ocrl, inpp5b; phosphatidylinositol-3,4,5-trisphosphate 5-phosphatase 1: inpp5d (118808031); phosphatidylinositol-3,4,5-trisphosphate 5-phosphatase 2: inppl1a (118802298), inppl1b (118807181); inositol polyphosphate 5-phosphatase INPP5E: inpp5e; synaptojanin: synj1.
  1-Phosphatidyl-1D-myo-inositol 3,4-bisphosphate => 1-Phosphatidyl-1D-myo-inositol 4-phosphate. 1-Phosphatidyl-1D-myo-inositol 3,4-bisphosphate + H2O <=> 1-Phosphatidyl-1D-myo-inositol 4-phosphate + Orthophosphate (R06875, EC 3.1.3.64). Catalysed by myotubularin: mtm1.
  1-Phosphatidyl-1D-myo-inositol 4-phosphate => 1,2-Diacyl-sn-glycerol + 1D-myo-Inositol 1,4-bisphosphate. 1-Phosphatidyl-1D-myo-inositol 4-phosphate + H2O <=> 1D-myo-Inositol 1,4-bisphosphate + 1,2-Diacyl-sn-glycerol (R10952, EC 3.1.4.11). Catalysed by phosphatidylinositol phospholipase C, gamma-1: plcg1; phosphatidylinositol phospholipase C, delta: plcd1b, plcd1a, plcd4a, 118808958, plcd3b, plcd4b, plcd3a; phosphatidylinositol phospholipase C, beta: plcb1l, 118815569, plcb4a, 118823435, plcb2, plcb3; phosphatidylinositol phospholipase C, gamma-2: plcg2; phosphatidylinositol phospholipase C, epsilon: plce1.
  1-Phosphatidyl-1D-myo-inositol 4-phosphate => 1-Phosphatidyl-D-myo-inositol. 1-Phosphatidyl-1D-myo-inositol 4-phosphate + H2O <=> 1-Phosphatidyl-D-myo-inositol + Orthophosphate (R11680, EC 3.1.3.-). Catalysed by phosphatidylinositol 4-phosphatase: sacm1lb (118798848), sacm1la (118805406); phosphatidylinositol 4-phosphatase: inpp5f (118810507).
  1-Phosphatidyl-D-myo-inositol => 1-Phosphatidyl-1D-myo-inositol 5-phosphate. ATP + 1-Phosphatidyl-D-myo-inositol <=> ADP + 1-Phosphatidyl-1D-myo-inositol 5-phosphate (R10951, EC 2.7.1.150). Catalysed by 1-phosphatidylinositol-3-phosphate 5-kinase: pikfyve.

[Other genes on the map]
  calm3a (118803094): calmodulin 3a (phosphorylase kinase, delta) [K02183]
  118807581: calglandulin-like [K02183]
  calm2b (118809279): calmodulin 2b, (phosphorylase kinase, delta) [K02183]
  calm2a (118810219): calmodulin 2a (phosphorylase kinase, delta) [K02183]
  calml4b (118811833): calmodulin-like protein 4 [K02183]
  calm1b (118815984): calmodulin-1b [K02183]
  calml4a (118817618): calmodulin-like protein 4a [K02183]
  calm3b (118820642): calmodulin 3b (phosphorylase kinase, delta) [K02183]
  calm1a (118823590): calmodulin-1a [K02183]
  prkcaa (118807929): protein kinase C, alpha, a isoform X1 [K02677; EC 2.7.11.13]
  si:ch73-374l24.1 (118820893): protein kinase C alpha type isoform X1 [K02677; EC 2.7.11.13]
  itpr1b (118799312): inositol 1,4,5-trisphosphate receptor type 1 [K04958]
  itpr1a (118808278): inositol 1,4,5-trisphosphate receptor type 1 isoform X1 [K04958]
  itpr2 (118818001): inositol 1,4,5-trisphosphate receptor type 2 isoform X1 [K04959]
  itpr3 (118813746): LOW QUALITY PROTEIN: inositol 1,4,5-trisphosphate receptor type 3 [K04960]
  bpnt2 (118797129): Golgi-resident PAP phosphatase [K15759; EC 3.1.3.7]
  prkcba (118802149): protein kinase C, beta a [K19662; EC 2.7.11.13]
  prkcbb (118821144): protein kinase C beta type isoform X1 [K19662; EC 2.7.11.13]
  prkcg (118824989): protein kinase C alpha type isoform X1 [K19663; EC 2.7.11.13]
